A KEGG organism pathway
Organism: Caulobacter flavus (Prokaryotes > Bacteria > Alphaproteobacteria > Caulobacter)
The steps and any description are KEGG's general ones. This genome's genes are matched to them by orthology.

Genes
dnaQ (C1707_05745): DNA polymerase III subunit epsilon [K02342; EC 2.7.7.7]
C1707_14220: hypothetical protein [K02342; EC 2.7.7.7]
C1707_15065: DNA polymerase III subunit epsilon [K02342; EC 2.7.7.7]
C1707_19060: DNA polymerase III subunit epsilon [K02342; EC 2.7.7.7]
C1707_17050: DNA polymerase III subunit alpha [K02337; EC 2.7.7.7]
C1707_08935: DNA polymerase III subunit gamma/tau [K02343; EC 2.7.7.7]
C1707_17545: DNA polymerase III subunit delta' [K02341; EC 2.7.7.7]
C1707_06085: DNA polymerase III subunit delta [K02340; EC 2.7.7.7]
C1707_17395: DNA polymerase III subunit chi [K02339; EC 2.7.7.7]
C1707_02290: DNA polymerase III subunit beta [K02338; EC 2.7.7.7]
C1707_17275: replicative DNA helicase [K02314; EC 5.6.2.3]
C1707_24400: DNA primase [K02316; EC 2.7.7.101]
C1707_20220: single-stranded DNA-binding protein [K03111]
C1707_00605: ribonuclease H [K03469; EC 3.1.26.4]
C1707_08960: ribonuclease HI [K03469; EC 3.1.26.4]
C1707_02895: ribonuclease HII [K03470; EC 3.1.26.4]
C1707_04040: DNA polymerase I [K02335; EC 2.7.7.7]
C1707_14225: DNA ligase (NAD(+)) LigA [K01972; EC 6.5.1.2]

Name of this pathway: DNA replication - Caulobacter flavus
KEGG pathway cfh03030
Class: Genetic Information Processing > Replication and repair
